MapMan bin: Photosynthesis > photophosphorylation > photosystem II > PS-II complex > component PsbM
Species: Aegilops tauschii
Database: MapMan bin assignment (PLAZA 5.0)
Identifier: 1.1.1.2.7
Parent bin: Photosynthesis > photophosphorylation > photosystem II > PS-II complex

Genes assigned to this bin (2):
- AET1Gv20173200
- AET5Gv20017300
